Glycogen biosynthesis in Actinomadura geliboluensis

Class: Glycan biosynthesis. Proteins placed by automatic annotation (unreviewed entries).

Member: maltokinase (EC 2.7.1.175). Genes: ETD96_39640 (A0A5S4G2W1)
  D-maltose + ATP = alpha-maltose 1-phosphate + ADP + H(+) [RHEA:31915]
Other members. Genes: glgB (ETD96_24150, A0A5S4GPS9)
